# One carbon pool by folate - Actinomycetospora sp. NBC_00405
KEGG pathway acty00670
Organism: Actinomycetospora sp. NBC_00405 (Prokaryotes > Bacteria > Actinomycetota > Actinomycetospora)
Genes are placed on KEGG's reference pathway by orthology. The organism may not use every step.
Class: Metabolism > Metabolism of cofactors and vitamins

[C1-unit interconversion, prokaryotes (module M00140, complete in this genome)]
Step 1: Tetrahydrofolate <=> 5,10-Methylenetetrahydrofolate. 5,10-Methylenetetrahydrofolate + Glycine + H2O <=> Tetrahydrofolate + L-Serine (R00945, EC 2.1.2.1). Catalysed by glycine hydroxymethyltransferase: OG774_11985, OG774_13615.
Step 2: 5,10-Methylenetetrahydrofolate <=> 5,10-Methenyltetrahydrofolate. 5,10-Methylenetetrahydrofolate + NADP+ <=> 5,10-Methenyltetrahydrofolate + NADPH (R01220, EC 1.5.1.5). Catalysed by methylenetetrahydrofolate dehydrogenase (NADP+) / methenyltetrahydrofolate cyclohydrolase: OG774_25225.
Step 3: 5,10-Methenyltetrahydrofolate <=> 10-Formyltetrahydrofolate. 5,10-Methenyltetrahydrofolate + H2O <=> 10-Formyltetrahydrofolate + H+ (R01655, EC 3.5.4.9). Catalysed by methylenetetrahydrofolate dehydrogenase (NADP+) / methenyltetrahydrofolate cyclohydrolase: OG774_25225; methenyltetrahydrofolate cyclohydrolase: OG774_13585.
Step 4: 10-Formyltetrahydrofolate <=> Tetrahydrofolate. Tetrahydrofolate + Formate + ATP <=> ADP + Orthophosphate + 10-Formyltetrahydrofolate (R00943, EC 6.3.4.3). Catalysed by formate--tetrahydrofolate ligase: OG774_18995.

[Betaine biosynthesis, choline => betaine (module M00555, complete in this genome)]
Step 1: Choline => Betaine aldehyde. Choline + Oxygen <=> Betaine aldehyde + Hydrogen peroxide (R01022, EC 1.1.3.17). Catalysed by choline oxidase: OG774_05480.
Step 2: Betaine aldehyde => Betaine. Betaine aldehyde + NAD+ + H2O <=> Betaine + NADH + 2 H+ (R02565, EC 1.2.1.8). Catalysed by betaine-aldehyde dehydrogenase: OG774_05490. Alternatively: Betaine aldehyde + NADP+ + H2O <=> Betaine + NADPH + 2 H+ (R02566, EC 1.2.1.8). Catalysed by betaine-aldehyde dehydrogenase: OG774_05490. Alternatively: Betaine aldehyde + Oxygen + H2O <=> Betaine + Hydrogen peroxide (R08211, EC 1.1.3.17). Catalysed by choline oxidase: OG774_05480.

[Methionine degradation (module M00035, partly present)]
Step 1: L-Methionine => S-Adenosyl-L-methionine. Orthophosphate + Diphosphate + S-Adenosyl-L-methionine <=> ATP + L-Methionine + H2O (R00177, EC 2.5.1.6). Catalysed by S-adenosylmethionine synthetase: metK (OG774_05885).
Step 2: S-Adenosyl-L-methionine => S-Adenosyl-L-homocysteine. Reaction R04858. No gene is listed for this step.
Step 3: S-Adenosyl-L-homocysteine => L-Homocysteine. S-Adenosyl-L-homocysteine + H2O <=> Adenosine + L-Homocysteine (R00192, EC 3.13.2.1). Catalysed by adenosylhomocysteinase: ahcY (OG774_12695).
Step 4: L-Serine + L-Homocysteine => L-Cystathionine. L-Serine + L-Homocysteine <=> L-Cystathionine + H2O (R01290, EC 4.2.1.22). Catalysed by cystathionine beta-synthase: OG774_02920, OG774_26720.

[Further reactions]
Tetrahydrofolate + N,N-Dimethylglycine => 5,10-Methylenetetrahydrofolate + Sarcosine. N,N-Dimethylglycine + Tetrahydrofolate + Oxygen <=> Sarcosine + 5,10-Methylenetetrahydrofolate + Hydrogen peroxide (R01564, EC 1.5.3.10). Catalysed by dimethylglycine oxidase: OG774_13590.
5-Methyltetrahydrofolate <=> Tetrahydrofolate. 5-Methyltetrahydrofolate + L-Homocysteine <=> Tetrahydrofolate + L-Methionine (R00946, EC 2.1.1.13). Catalysed by 5-methyltetrahydrofolate--homocysteine methyltransferase: metH (OG774_05065); methionine synthase / methylenetetrahydrofolate reductase (NADH): OG774_07210, OG774_16990.
Tetrahydrofolate <=> 5,10-Methylenetetrahydrofolate. [Protein]-S8-aminomethyldihydrolipoyllysine + Tetrahydrofolate <=> Dihydrolipoylprotein + 5,10-Methylenetetrahydrofolate + Ammonia (R04125, EC 2.1.2.10). Catalysed by glycine cleavage system T protein (aminomethyltransferase): gcvT (OG774_02900).
5,10-Methylenetetrahydrofolate <=> Tetrahydrofolate. 5,10-Methylenetetrahydrofolate + dUMP + NADPH + H+ <=> Tetrahydrofolate + dTMP + NADP+ (R06613, EC 2.1.1.148). Catalysed by thymidylate synthase (FAD): thyX (OG774_10185).
5,10-Methylenetetrahydrofolate => 5-Methyltetrahydrofolate. 5-Methyltetrahydrofolate + NAD+ <=> 5,10-Methylenetetrahydrofolate + NADH + H+ (R07168, EC 1.5.1.54). Catalysed by methylenetetrahydrofolate reductase (NADH): OG774_03135, OG774_10625, OG774_28230; methionine synthase / methylenetetrahydrofolate reductase (NADH): OG774_07210, OG774_16990.
5,10-Methenyltetrahydrofolate => Folinic acid. Folinic acid <=> 5,10-Methenyltetrahydrofolate + H2O (R02300, EC 2.1.2.10). Catalysed by glycine cleavage system T protein (aminomethyltransferase): gcvT.
Folinic acid => 5,10-Methenyltetrahydrofolate. ATP + Folinic acid + H+ <=> ADP + Orthophosphate + 5,10-Methenyltetrahydrofolate (R02301, EC 6.3.3.2). Catalysed by 5-formyltetrahydrofolate cyclo-ligase: OG774_04805, OG774_13115.
5,10-Methenyltetrahydrofolate <=> 5-Formiminotetrahydrofolate. 5-Formiminotetrahydrofolate + H+ <=> 5,10-Methenyltetrahydrofolate + Ammonia (R02302, EC 4.3.1.4). Catalysed by formiminotetrahydrofolate cyclodeaminase: OG774_18990.
5,10-Methenyltetrahydrofolate => Tetrahydrofolate. 5'-Phosphoribosylglycinamide + 5,10-Methenyltetrahydrofolate + H2O <=> 5'-Phosphoribosyl-N-formylglycinamide + Tetrahydrofolate (R04326, EC 2.1.2.2). Catalysed by phosphoribosylglycinamide formyltransferase 1: purN (OG774_25165).
10-Formyltetrahydrofolate => Tetrahydrofolate. 10-Formyltetrahydrofolate + H2O <=> Formate + Tetrahydrofolate (R00944, EC 3.5.1.10). Catalysed by formyltetrahydrofolate deformylase: purU (OG774_13570), purU (OG774_13755), purU (OG774_23670).
10-Formyltetrahydrofolate <=> Tetrahydrofolate. 10-Formyltetrahydrofolate + 5'-Phosphoribosylglycinamide <=> Tetrahydrofolate + 5'-Phosphoribosyl-N-formylglycinamide (R04325, EC 2.1.2.2). Catalysed by phosphoribosylglycinamide formyltransferase 1: purN.
10-Formyltetrahydrofolate <=> Tetrahydrofolate. 10-Formyltetrahydrofolate + 1-(5'-Phosphoribosyl)-5-amino-4-imidazolecarboxamide <=> Tetrahydrofolate + 1-(5'-Phosphoribosyl)-5-formamido-4-imidazolecarboxamide (R04560, EC 2.1.2.3). Catalysed by phosphoribosylaminoimidazolecarboxamide formyltransferase / IMP cyclohydrolase: purH (OG774_25170).

[Other genes on the map]
gcvP (OG774_04675): aminomethyl-transferring glycine dehydrogenase [K00281; EC 1.4.4.2]
lpdA (OG774_02890): dihydrolipoyl dehydrogenase [K00382; EC 1.8.1.4]
lpdA (OG774_04470): dihydrolipoyl dehydrogenase [K00382; EC 1.8.1.4]
gcvH (OG774_04650): glycine cleavage system H protein [K02437]

[Modules complete in this genome]
C1-unit interconversion, prokaryotes (M00140)
Betaine biosynthesis, choline => betaine (M00555)
Glycine cleavage system (M00621)
